Organism: Frischella perrara. Proteins placed by automatic annotation (unreviewed entries).

Sub-pathway: L-histidine from 5-phospho-alpha-D-ribose 1-diphosphate
Step 1 of 9: ATP phosphoribosyltransferase (EC 2.4.2.17). Genes: hisG (FPB0191_01288, A0A0A7S0W1)
  1-(5-phospho-beta-D-ribosyl)-ATP + diphosphate = 5-phospho-alpha-D-ribose 1-diphosphate + ATP [RHEA:18473]
Step 3 of 9: phosphoribosyl-AMP cyclohydrolase (EC 3.5.4.19); phosphoribosyl-ATP diphosphatase (EC 3.6.1.31). Genes: hisI (FPB0191_01295, A0A0A7S0L7)
  1-(5-phospho-beta-D-ribosyl)-5'-AMP + H2O = 1-(5-phospho-beta-D-ribosyl)-5-[(5-phospho-beta-D-ribosylamino)methylideneamino]imidazole-4-carboxamide [RHEA:20049]
  1-(5-phospho-beta-D-ribosyl)-ATP + H2O = 1-(5-phospho-beta-D-ribosyl)-5'-AMP + diphosphate + H(+) [RHEA:22828]
Step 4 of 9: 1-(5-phosphoribosyl)-5-[(5-phosphoribosylamino)methylideneamino]imidazole-4-carboxamide isomerase (EC 5.3.1.16). Genes: hisA (FPB0191_01293, A0A0A7S0W7)
  1-(5-phospho-beta-D-ribosyl)-5-[(5-phospho-beta-D-ribosylamino)methylideneamino]imidazole-4-carboxamide = 5-[(5-phospho-1-deoxy-D-ribulos-1-ylimino)methylamino]-1-(5-phospho-beta-D-ribosyl)imidazole-4-carboxamide [RHEA:15469]
Step 5 of 9: imidazole glycerol-phosphate synthase (EC 4.3.2.10). Genes: hisF (FPB0191_01294, A0A0A7S0P4)
  5-[(5-phospho-1-deoxy-D-ribulos-1-ylimino)methylamino]-1-(5-phospho-beta-D-ribosyl)imidazole-4-carboxamide + L-glutamine = D-erythro-1-(imidazol-4-yl)glycerol 3-phosphate + 5-amino-1-(5-phospho-beta-D-ribosyl)imidazole-4-carboxamide + L-glutamate + H(+) [RHEA:24793]
Step 5 of 9: imidazole glycerol-phosphate synthase (EC 4.3.2.10); glutaminase (EC 3.5.1.2). Genes: hisH (FPB0191_01292, A0A0A7S2P2)
  5-[(5-phospho-1-deoxy-D-ribulos-1-ylimino)methylamino]-1-(5-phospho-beta-D-ribosyl)imidazole-4-carboxamide + L-glutamine = D-erythro-1-(imidazol-4-yl)glycerol 3-phosphate + 5-amino-1-(5-phospho-beta-D-ribosyl)imidazole-4-carboxamide + L-glutamate + H(+) [RHEA:24793]
  L-glutamine + H2O = L-glutamate + NH4(+) [RHEA:15889]
Step 6 of 9: imidazoleglycerol-phosphate dehydratase (EC 4.2.1.19); histidinol-phosphatase (EC 3.1.3.15). Genes: hisB (FPB0191_01291, A0A0A7S774)
  D-erythro-1-(imidazol-4-yl)glycerol 3-phosphate = 3-(imidazol-4-yl)-2-oxopropyl phosphate + H2O [RHEA:11040]
  L-histidinol phosphate + H2O = L-histidinol + phosphate [RHEA:14465]
Step 7 of 9: histidinol-phosphate transaminase (EC 2.6.1.9). Genes: hisC (FPB0191_01290, A0A0A7S0L1)
  L-histidinol phosphate + 2-oxoglutarate = 3-(imidazol-4-yl)-2-oxopropyl phosphate + L-glutamate [RHEA:23744]
Step 9 of 9: histidinol dehydrogenase (EC 1.1.1.23). Genes: hisD (FPB0191_01289, A0A0A7S0N9)
  L-histidinol + 2 NAD(+) + H2O = L-histidine + 2 NADH + 3 H(+) [RHEA:20641]

Pathway: L-histidine biosynthesis (amino-acid biosynthesis) in Frischella perrara.
